A KEGG organism pathway
Organism: Vibrio parahaemolyticus UCM-V493 (Prokaryotes > Bacteria > other Gammaproteobacteria > Vibrio)
The steps and any description are KEGG's general ones. This genome's genes are matched to them by orthology.

Reaction sequence 1
(1) Pyruvate + Thiamin diphosphate => 2-(alpha-Hydroxyethyl)thiamine diphosphate. Pyruvate + Thiamin diphosphate <=> 2-(alpha-Hydroxyethyl)thiamine diphosphate + CO2 (R00014, EC 1.2.4.1). Catalysed by pyruvate dehydrogenase E1 component: VPUCM_2605.
(2) 2-(alpha-Hydroxyethyl)thiamine diphosphate + Enzyme N6-(lipoyl)lysine <=> [Dihydrolipoyllysine-residue acetyltransferase] S-acetyldihydrolipoyllysine + Thiamin diphosphate (R03270, EC 1.2.4.1). Catalysed by pyruvate dehydrogenase E1 component: VPUCM_2605.
(3) [Dihydrolipoyllysine-residue acetyltransferase] S-acetyldihydrolipoyllysine => Acetyl-CoA + Enzyme N6-(dihydrolipoyl)lysine. Acetyl-CoA + Enzyme N6-(dihydrolipoyl)lysine <=> CoA + [Dihydrolipoyllysine-residue acetyltransferase] S-acetyldihydrolipoyllysine (R02569, EC 2.3.1.12). Catalysed by pyruvate dehydrogenase E2 component (dihydrolipoyllysine-residue acetyltransferase): VPUCM_2604.
  Alternative to steps 1-3: Pyruvate => Acetyl-CoA. Pyruvate + CoA + NAD+ <=> Acetyl-CoA + CO2 + NADH + H+ (R00209, EC 1.2.1.104). Catalysed by pyruvate dehydrogenase E1 component: VPUCM_2605; dihydrolipoyl dehydrogenase: VPUCM_2603; pyruvate dehydrogenase E2 component (dihydrolipoyllysine-residue acetyltransferase): VPUCM_2604.
(4) Enzyme N6-(dihydrolipoyl)lysine <=> Enzyme N6-(lipoyl)lysine. Enzyme N6-(dihydrolipoyl)lysine + NAD+ <=> Enzyme N6-(lipoyl)lysine + NADH + H+ (R07618, EC 1.8.1.4). Catalysed by dihydrolipoyl dehydrogenase: VPUCM_2603.

Reaction sequence 2
(1) Octanoyl-[acp] => [Lipoyl-carrier protein E2]-N6-octanoyl-L-lysine. Octanoyl-[acp] + Lipoyl-carrier protein E2 <=> [Lipoyl-carrier protein E2]-N6-octanoyl-L-lysine + Acyl-carrier protein (R12427, EC 2.3.1.181). Catalysed by lipoyl(octanoyl) transferase: VPUCM_2505.
(2) [Lipoyl-carrier protein E2]-N6-octanoyl-L-lysine => Enzyme N6-(dihydrolipoyl)lysine. [Lipoyl-carrier protein E2]-N6-octanoyl-L-lysine + [Fe-S] cluster scaffold protein carrying a [4Fe-4S]2+ cluster + 2 S-Adenosyl-L-methionine + 2 Reduced [2Fe-2S] ferredoxin + 8 H+ <=> Enzyme N6-(dihydrolipoyl)lysine + [Fe-S] cluster scaffold protein + 2 Hydrogen sulfide + 4 Fe2+ + 2 L-Methionine + 2 5'-Deoxyadenosine + 2 Oxidized [2Fe-2S] ferredoxin (R12423, EC 2.8.1.8). Catalysed by lipoyl synthase: VPUCM_2506.
(3) From the substrate of step 1: Octanoyl-[acp] => [Glycine cleavage system H]-N6-octanoyl-L-lysine. Octanoyl-[acp] + Glycine cleavage system H <=> [Glycine cleavage system H]-N6-octanoyl-L-lysine + Acyl-carrier protein (R12428, EC 2.3.1.181). Catalysed by lipoyl(octanoyl) transferase: VPUCM_2505.
(4) [Glycine cleavage system H]-N6-octanoyl-L-lysine => Dihydrolipoylprotein. [Glycine cleavage system H]-N6-octanoyl-L-lysine + [Fe-S] cluster scaffold protein carrying a [4Fe-4S]2+ cluster + 2 S-Adenosyl-L-methionine + 2 Reduced [2Fe-2S] ferredoxin + 8 H+ <=> Dihydrolipoylprotein + [Fe-S] cluster scaffold protein + 2 Hydrogen sulfide + 4 Fe2+ + 2 L-Methionine + 2 5'-Deoxyadenosine + 2 Oxidized [2Fe-2S] ferredoxin (R12424, EC 2.8.1.8). Catalysed by lipoyl synthase: VPUCM_2506.

Reaction sequence 3
(1) Glycine + Lipoylprotein <=> [Protein]-S8-aminomethyldihydrolipoyllysine + CO2 (R03425, EC 1.4.4.2). Catalysed by glycine cleavage system P protein (glycine dehydrogenase): VPUCM_20704.
(2) [Protein]-S8-aminomethyldihydrolipoyllysine + Tetrahydrofolate <=> Dihydrolipoylprotein + 5,10-Methylenetetrahydrofolate + Ammonia (R04125, EC 2.1.2.10). Catalysed by glycine cleavage system T protein (aminomethyltransferase): VPUCM_20708.
(3) Dihydrolipoylprotein <=> Lipoylprotein. Dihydrolipoylprotein + NAD+ <=> Lipoylprotein + NADH + H+ (R03815, EC 1.8.1.4). Catalysed by dihydrolipoyl dehydrogenase: VPUCM_2603.
(4) From the substrate of step 2: Glycine + Tetrahydrofolate => Ammonia + 5,10-Methylenetetrahydrofolate. Glycine + Tetrahydrofolate + NAD+ <=> 5,10-Methylenetetrahydrofolate + Ammonia + CO2 + NADH + H+ (R01221, EC 1.4.1.27). Catalysed by glycine cleavage system P protein (glycine dehydrogenase): VPUCM_20704; dihydrolipoyl dehydrogenase: VPUCM_2603; glycine cleavage system T protein (aminomethyltransferase): VPUCM_20708; glycine cleavage system H protein: VPUCM_20705.

Further reactions
  Links Enzyme N6-(dihydrolipoyl)lysine + 2-Methylpropanoyl-CoA and [Dihydrolipoyllysine-residue (2-methylpropanoyl)transferase] S-(2-methylpropanoyl)dihydrolipoyllysine. 2-Methylpropanoyl-CoA + Enzyme N6-(dihydrolipoyl)lysine <=> CoA + [Dihydrolipoyllysine-residue (2-methylpropanoyl)transferase] S-(2-methylpropanoyl)dihydrolipoyllysine (R02662, EC 2.3.1.168). Catalysed by 2-oxoisovalerate dehydrogenase E2 component (dihydrolipoyl transacylase): VPUCM_20993.
  Links Enzyme N6-(dihydrolipoyl)lysine + (S)-2-Methylbutanoyl-CoA and [Dihydrolipoyllysine-residue (2-methylpropanoyl)transferase] S-(2-methylbutanoyl)dihydrolipoyllysine. (S)-2-Methylbutanoyl-CoA + Enzyme N6-(dihydrolipoyl)lysine <=> CoA + [Dihydrolipoyllysine-residue (2-methylpropanoyl)transferase] S-(2-methylbutanoyl)dihydrolipoyllysine (R03174, EC 2.3.1.168). Catalysed by 2-oxoisovalerate dehydrogenase E2 component (dihydrolipoyl transacylase): VPUCM_20993.
  Links Enzyme N6-(dihydrolipoyl)lysine + 3-Methylbutanoyl-CoA and [Dihydrolipoyllysine-residue (2-methylpropanoyl)transferase] S-(3-methylbutanoyl)dihydrolipoyllysine. 3-Methylbutanoyl-CoA + Enzyme N6-(dihydrolipoyl)lysine <=> CoA + [Dihydrolipoyllysine-residue (2-methylpropanoyl)transferase] S-(3-methylbutanoyl)dihydrolipoyllysine (R04097, EC 2.3.1.168). Catalysed by 2-oxoisovalerate dehydrogenase E2 component (dihydrolipoyl transacylase): VPUCM_20993.
  2-Oxoglutarate + Thiamin diphosphate => 3-Carboxy-1-hydroxypropyl-ThPP. 2-Oxoglutarate + Thiamin diphosphate <=> 3-Carboxy-1-hydroxypropyl-ThPP + CO2 (R00621, EC 1.2.4.2). Catalysed by 2-oxoglutarate dehydrogenase E1 component: VPUCM_2377.
  3-Carboxy-1-hydroxypropyl-ThPP + Enzyme N6-(lipoyl)lysine <=> [Dihydrolipoyllysine-residue succinyltransferase] S-succinyldihydrolipoyllysine + Thiamin diphosphate (R03316, EC 1.2.4.2). Catalysed by 2-oxoglutarate dehydrogenase E1 component: VPUCM_2377.
  Links Thiamin diphosphate + 3-Methyl-2-oxobutanoic acid and 2-Methyl-1-hydroxypropyl-ThPP. 3-Methyl-2-oxobutanoic acid + Thiamin diphosphate <=> 2-Methyl-1-hydroxypropyl-ThPP + CO2 (R07599, EC 1.2.4.4). Catalysed by 2-oxoisovalerate dehydrogenase E1 component subunit alpha: VPUCM_20991; 2-oxoisovalerate dehydrogenase E1 component subunit beta: VPUCM_20992.
  Links 2-Methyl-1-hydroxypropyl-ThPP + Enzyme N6-(lipoyl)lysine and Thiamin diphosphate + [Dihydrolipoyllysine-residue (2-methylpropanoyl)transferase] S-(2-methylpropanoyl)dihydrolipoyllysine. 2-Methyl-1-hydroxypropyl-ThPP + Enzyme N6-(lipoyl)lysine <=> [Dihydrolipoyllysine-residue (2-methylpropanoyl)transferase] S-(2-methylpropanoyl)dihydrolipoyllysine + Thiamin diphosphate (R07600, EC 1.2.4.4). Catalysed by 2-oxoisovalerate dehydrogenase E1 component subunit alpha: VPUCM_20991; 2-oxoisovalerate dehydrogenase E1 component subunit beta: VPUCM_20992.
  Links Thiamin diphosphate + 4-Methyl-2-oxopentanoate and 3-Methyl-1-hydroxybutyl-ThPP. 4-Methyl-2-oxopentanoate + Thiamin diphosphate <=> 3-Methyl-1-hydroxybutyl-ThPP + CO2 (R07601, EC 1.2.4.4). Catalysed by 2-oxoisovalerate dehydrogenase E1 component subunit alpha: VPUCM_20991; 2-oxoisovalerate dehydrogenase E1 component subunit beta: VPUCM_20992.
  Links 3-Methyl-1-hydroxybutyl-ThPP + Enzyme N6-(lipoyl)lysine and Thiamin diphosphate + [Dihydrolipoyllysine-residue (2-methylpropanoyl)transferase] S-(3-methylbutanoyl)dihydrolipoyllysine. 3-Methyl-1-hydroxybutyl-ThPP + Enzyme N6-(lipoyl)lysine <=> [Dihydrolipoyllysine-residue (2-methylpropanoyl)transferase] S-(3-methylbutanoyl)dihydrolipoyllysine + Thiamin diphosphate (R07602, EC 1.2.4.4). Catalysed by 2-oxoisovalerate dehydrogenase E1 component subunit alpha: VPUCM_20991; 2-oxoisovalerate dehydrogenase E1 component subunit beta: VPUCM_20992.
  Links Thiamin diphosphate + (S)-3-Methyl-2-oxopentanoic acid and 2-Methyl-1-hydroxybutyl-ThPP. (S)-3-Methyl-2-oxopentanoic acid + Thiamin diphosphate <=> 2-Methyl-1-hydroxybutyl-ThPP + CO2 (R07603, EC 1.2.4.4). Catalysed by 2-oxoisovalerate dehydrogenase E1 component subunit alpha: VPUCM_20991; 2-oxoisovalerate dehydrogenase E1 component subunit beta: VPUCM_20992.
  Links 2-Methyl-1-hydroxybutyl-ThPP + Enzyme N6-(lipoyl)lysine and Thiamin diphosphate + [Dihydrolipoyllysine-residue (2-methylpropanoyl)transferase] S-(2-methylbutanoyl)dihydrolipoyllysine. 2-Methyl-1-hydroxybutyl-ThPP + Enzyme N6-(lipoyl)lysine <=> [Dihydrolipoyllysine-residue (2-methylpropanoyl)transferase] S-(2-methylbutanoyl)dihydrolipoyllysine + Thiamin diphosphate (R07604, EC 1.2.4.4). Catalysed by 2-oxoisovalerate dehydrogenase E1 component subunit alpha: VPUCM_20991; 2-oxoisovalerate dehydrogenase E1 component subunit beta: VPUCM_20992.
  [Dihydrolipoyllysine-residue succinyltransferase] S-glutaryldihydrolipoyllysine => Enzyme N6-(dihydrolipoyl)lysine + Glutaryl-CoA. Glutaryl-CoA + Enzyme N6-(dihydrolipoyl)lysine <=> CoA + [Dihydrolipoyllysine-residue succinyltransferase] S-glutaryldihydrolipoyllysine (R02571, EC 2.3.1.61). Catalysed by 2-oxoglutarate dehydrogenase E2 component (dihydrolipoamide succinyltransferase): VPUCM_2376.
  [Dihydrolipoyllysine-residue succinyltransferase] S-succinyldihydrolipoyllysine => Succinyl-CoA + Enzyme N6-(dihydrolipoyl)lysine. Succinyl-CoA + Enzyme N6-(dihydrolipoyl)lysine <=> CoA + [Dihydrolipoyllysine-residue succinyltransferase] S-succinyldihydrolipoyllysine (R02570, EC 2.3.1.61). Catalysed by 2-oxoglutarate dehydrogenase E2 component (dihydrolipoamide succinyltransferase): VPUCM_2376.

The pathway described above: Lipoic acid metabolism - Vibrio parahaemolyticus UCM-V493
KEGG pathway vph00785
Class: Metabolism > Metabolism of cofactors and vitamins

Modules complete in this genome
  Glycine cleavage system (M00621)
  Pyruvate oxidation, pyruvate => acetyl-CoA (M00307)
  Lipoic acid biosynthesis, plants and bacteria, octanoyl-ACP => dihydrolipoyl-E2/H (M00881)
